A KEGG organism pathway
Organism: Magnetospirillum gryphiswaldense MSR-1 (Prokaryotes > Bacteria > Alphaproteobacteria > Magnetospirillum)
Projected from a reference pathway through KEGG orthologs, so not all of it need apply to this organism.

Reaction sequence 1 (genes listed for only part of it)
Step 1: Pyruvate => (R)-2-Methylmalate. Reaction R07399. No gene is listed for this step.
Step 2: (R)-2-Methylmalate <=> 2-Methylmaleate. (R)-2-Methylmalate <=> 2-Methylmaleate + H2O (R03896, EC 4.2.1.35). Catalysed by 3-isopropylmalate/(R)-2-methylmalate dehydratase large subunit: leuC (MSR1_32640); 3-isopropylmalate/(R)-2-methylmalate dehydratase small subunit: leuD (MSR1_32660).
Step 3: 2-Methylmaleate <=> D-erythro-3-Methylmalate. 2-Methylmaleate + H2O <=> D-erythro-3-Methylmalate (R03898, EC 4.2.1.35). Catalysed by 3-isopropylmalate/(R)-2-methylmalate dehydratase large subunit: leuC; 3-isopropylmalate/(R)-2-methylmalate dehydratase small subunit: leuD.
Step 4: D-erythro-3-Methylmalate <=> 2-Oxobutanoate. 2-Oxobutanoate + CO2 + NADH + H+ <=> D-erythro-3-Methylmalate + NAD+ (R00994, EC 1.1.1.85). Catalysed by 3-isopropylmalate dehydrogenase: leuB (MSR1_32670).

Further reactions
* Pyruvate => (S)-2-Acetolactate. (S)-2-Acetolactate + CO2 <=> 2 Pyruvate (R00226, EC 2.2.1.6). Catalysed by acetolactate synthase I/II/III large subunit: ilvI (MSR1_17710); acetolactate synthase I/III small subunit: ilvH (MSR1_17720).
* Propanoyl-CoA + Glyoxylate <=> L-erythro-3-Methylmalyl-CoA (R00934, EC 4.1.3.24). Catalysed by malyl-CoA/(S)-citramalyl-CoA lyase: mcl1 (MSR1_29830).
* L-erythro-3-Methylmalyl-CoA <=> 2-Methylfumaryl-CoA. L-erythro-3-Methylmalyl-CoA <=> 2-Methylfumaryl-CoA + H2O (R05076, EC 4.2.1.148). Catalysed by 2-methylfumaryl-CoA hydratase: MSR1_22170.
* Itaconate <=> Itaconyl-CoA. ATP + Itaconate + CoA <=> ADP + Orthophosphate + Itaconyl-CoA (R02404, EC 6.2.1.5). Catalysed by succinyl-CoA synthetase alpha subunit: sucD (MSR1_27370); succinyl-CoA synthetase beta subunit: sucC (MSR1_27380).
* (3S)-Citramalyl-CoA <=> Pyruvate. (3S)-Citramalyl-CoA <=> Acetyl-CoA + Pyruvate (R00237, EC 4.1.3.25). Catalysed by malyl-CoA/(S)-citramalyl-CoA lyase: mcl1.

This pathway is C5-Branched dibasic acid metabolism - Magnetospirillum gryphiswaldense MSR-1.
KEGG pathway mgry00660
Class: Metabolism > Carbohydrate metabolism
